# Ribosome - Sphingobium wenxiniae
KEGG pathway sbd03010
Organism: Sphingobium wenxiniae (Prokaryotes > Bacteria > Alphaproteobacteria > Sphingobium)
Derived from the reference map by orthology, which does not show that the pathway is active here.
Class: Genetic Information Processing > Translation

## Genes
* ATN00_03950: 16S ribosomal RNA [K01977]
* ATN00_06875: 16S ribosomal RNA [K01977]
* ATN00_03965: 23S ribosomal RNA [K01980]
* ATN00_06890: 23S ribosomal RNA [K01980]
* ATN00_03970: 5S ribosomal RNA [K01985]
* ATN00_06895: 5S ribosomal RNA [K01985]
* ATN00_14160: 30S ribosomal protein S1 [K02945]
* ATN00_08555: 30S ribosomal protein S2 [K02967]
* ATN00_01455: 30S ribosomal protein S3 [K02982]
* ATN00_13290: 30S ribosomal protein S4 [K02986]
* ATN00_01400: 30S ribosomal protein S5 [K02988]
* ATN00_11795: 30S ribosomal protein S6 [K02990]
* ATN00_01505: 30S ribosomal protein S7 [K02992]
* ATN00_01415: 30S ribosomal protein S8 [K02994]
* ATN00_09160: 30S ribosomal protein S9 [K02996]
* rpsJ (ATN00_01490): 30S ribosomal protein S10 [K02946]
* ATN00_19990: 30S ribosomal protein S11 [K02948]
* ATN00_01510: 30S ribosomal protein S12 [K02950]
* ATN00_19995: 30S ribosomal protein S13 [K02952]
* ATN00_01420: 30S ribosomal protein S14 [K02954]
* ATN00_10635: 30S ribosomal protein S15 [K02956]
* ATN00_19270: 30S ribosomal protein S16 [K02959]
* ATN00_01440: 30S ribosomal protein S17 [K02961]
* ATN00_11790: 30S ribosomal protein S18 [K02963]
* ATN00_01465: 30S ribosomal protein S19 [K02965]
* ATN00_00015: 30S ribosomal protein S20 [K02968]
* ATN00_05910: 30S ribosomal protein S21 [K02970]
* ATN00_09670: 50S ribosomal protein L1 [K02863]
* rplB (ATN00_01470): 50S ribosomal protein L2 [K02886]
* ATN00_01485: 50S ribosomal protein L3 [K02906]
* ATN00_01480: 50S ribosomal protein L4 [K02926]
* ATN00_01425: 50S ribosomal protein L5 [K02931]
* ATN00_01410: 50S ribosomal protein L6 [K02933]
* ATN00_11785: 50S ribosomal protein L9 [K02939]
* ATN00_18495: 50S ribosomal protein L10 [K02864]
* ATN00_09675: 50S ribosomal protein L11 [K02867]
* ATN00_18500: 50S ribosomal protein L7 [K02935]
* ATN00_09155: 50S ribosomal protein L13 [K02871]
* ATN00_01435: 50S ribosomal protein L14 [K02874]
* ATN00_01390: 50S ribosomal protein L15 [K02876]
* ATN00_01450: 50S ribosomal protein L16 [K02878]
* ATN00_19980: 50S ribosomal protein L17 [K02879]
* ATN00_01405: 50S ribosomal protein L18 [K02881]
* ATN00_19250: 50S ribosomal protein L19 [K02884]
* ATN00_02870: 50S ribosomal protein L20 [K02887]
* ATN00_09650: 50S ribosomal protein L21 [K02888]
* ATN00_01460: 50S ribosomal protein L22 [K02890]
* ATN00_01475: 50S ribosomal protein L23 [K02892]
* ATN00_01430: 50S ribosomal protein L24 [K02895]
* ATN00_13585: 50S ribosomal protein L25 [K02897]
* ATN00_09645: 50S ribosomal protein L27 [K02899]
* ATN00_18450: 50S ribosomal protein L28 [K02902]
* ATN00_01445: 50S ribosomal protein L29 [K02904]
* ATN00_01395: 50S ribosomal protein L30 [K02907]
* ATN00_08610: 50S ribosomal protein L31 [K02909]
* ATN00_03000: 50S ribosomal protein L33 [K02913]
* rpmH (ATN00_00255): 50S ribosomal protein L34 [K02914]
* ATN00_02865: 50S ribosomal protein L35 [K02916]
* ATN00_18260: 50S ribosomal protein L36 [K02919]
